MapMan bin: Coenzyme metabolism > tetrapyrrol biosynthesis > 5-aminolevulinic acid formation > glutamate-1-semialdehyde-2,1-aminomutase
Species: Cucumis sativus L.
Database: MapMan bin assignment (PLAZA 5.0)
Identifier: 7.12.1.4
Parent bin: Coenzyme metabolism > tetrapyrrol biosynthesis > 5-aminolevulinic acid formation

Genes assigned to this bin (1):
- CsaV3_7G007260
